Organism: Strongyloides ratti. Proteins placed by automatic annotation (unreviewed entries).

Sub-pathway: L-asparagine from L-aspartate (L-Gln route)
Step 1 of 1: asparagine synthase (glutamine-hydrolyzing) (EC 6.3.5.4). Genes: SRAE_1000146500 (A0A090L550)
  L-aspartate + L-glutamine + ATP + H2O = L-asparagine + L-glutamate + AMP + diphosphate + H(+) [RHEA:12228]

Pathway: L-asparagine biosynthesis (amino-acid biosynthesis) in Strongyloides ratti.
